Organism: Methylobacter tundripaludum. Proteins placed by automatic annotation (unreviewed entries).

Sub-pathway: CO(2) and NH(3) from urea (urease route)
Step 1 of 1: urease (EC 3.5.1.5). Genes: ureB (B0F88_101202, A0A2S6H853), ureC (B0F88_101201, A0A2S6H8B0), ureA (B0F88_101203, A0A2S6H8E1)
  urea + 2 H2O + H(+) = hydrogencarbonate + 2 NH4(+) [RHEA:20557]

Pathway: urea degradation (nitrogen metabolism) in Methylobacter tundripaludum.
